Organism: Athene cunicularia. Proteins placed by automatic annotation (unreviewed entries).

Sub-pathway: L-arginine from L-ornithine and carbamoyl phosphate
Step 2 of 3: argininosuccinate synthase (EC 6.3.4.5). Genes: ASS1 (A0A663N475)
  L-citrulline + L-aspartate + ATP = 2-(N(omega)-L-arginino)succinate + AMP + diphosphate + H(+) [RHEA:10932]

Pathway: L-arginine biosynthesis (amino-acid biosynthesis) in Athene cunicularia.
